# RNA biosynthesis > RNA polymerase II-dependent transcription > transcription co-activation > SAGA complex > HAT histone acetyltransferase module

Organism: Pisum sativum
Source: MapMan bin assignment (PLAZA 5.0)

RNA biosynthesis > RNA polymerase II-dependent transcription > transcription co-activation > SAGA complex > HAT histone acetyltransferase module > component GCN5/ADA4 (1):
Psat3g061080

RNA biosynthesis > RNA polymerase II-dependent transcription > transcription co-activation > SAGA complex > HAT histone acetyltransferase module > component ADA2 (2):
- Psat5g104200
- Psat1g173600

RNA biosynthesis > RNA polymerase II-dependent transcription > transcription co-activation > SAGA complex > HAT histone acetyltransferase module > component ADA3 (4):
Psat1g131600, Psat3g071240, Psat4g016560, Psat7g188200

RNA biosynthesis > RNA polymerase II-dependent transcription > transcription co-activation > SAGA complex > HAT histone acetyltransferase module > component SGF29 (1):
- Psat3g166200

Identifier: 15.3.4.3.1
Parent bin: RNA biosynthesis > RNA polymerase II-dependent transcription > transcription co-activation > SAGA complex
Child terms with annotated genes: RNA biosynthesis > RNA polymerase II-dependent transcription > transcription co-activation > SAGA complex > HAT histone acetyltransferase module > component GCN5/ADA4 (1); RNA biosynthesis > RNA polymerase II-dependent transcription > transcription co-activation > SAGA complex > HAT histone acetyltransferase module > component ADA2 (2); RNA biosynthesis > RNA polymerase II-dependent transcription > transcription co-activation > SAGA complex > HAT histone acetyltransferase module > component ADA3 (4); RNA biosynthesis > RNA polymerase II-dependent transcription > transcription co-activation > SAGA complex > HAT histone acetyltransferase module > component SGF29 (1)
